Regulon: AA8G00031 targets
Species: Aethionema arabicum
Database: PlantRegMap
Method: promoter motif matches that lie in conserved elements or pass the FunTFBS conservation filter

Targets with a functional binding site (FunTFBS) (44):
AA44G00563, AA32G01110, AA40G00493, AA32G00135, AA32G00406, AA32G00891, AA130G00005, AA32G00220, AA21G00425, AA26G00065, AA39G00108, AA32G00251, AA5G00207, AA43G00095, AA50G00044, AA17G00026, AA39G00723, AA38G00072, AA1041G00001, AA26G00154, AA53G01176, AA108G00002, AA53G01177, AA61G00593, AA11G00085,
AA53G01143, AA191G00002, AA27G00189, AA32G00589, AA31G00476, AA102G00056, AA61G00399, AA32G01012, AA19G00004, AA44G00013, AA31G00414, AA16G00114, AA1G00070, AA53G00253, AA814G00003, AA18G00027, AA26G00688, AA15G00066, AA32G00113

Targets with a motif in a conserved element (517):
AA100G00006, AA102G00053, AA102G00136, AA102G00164, AA102G00196, AA102G00247, AA102G00261, AA103G00008, AA105G00005, AA109G00024, AA10G00011, AA10G00176, AA10G00181, AA10G00198, AA10G00235, AA10G00252, AA10G00265, AA10G00292, AA10G00329, AA10G00376, AA10G00417, AA10G00448, AA10G00467, AA112G00002, AA116G00001,
AA118G00036, AA118G00073, AA119G00017, AA11G00013, AA11G00083, AA123G00117, AA123G00155, AA123G00162, AA1247G00001, AA128G00002, AA129G00007, AA12G00036, AA12G00111, AA135G00004, AA139G00006, AA13G00016, AA13G00052, AA145G00005, AA14G00046, AA14G00072, AA14G00087, AA156G00003, AA15G00018, AA15G00034, AA15G00064,
AA15G00176, AA15G00199, AA15G00303, AA16G00005, AA17G00022, AA17G00045, AA17G00101, AA18G00094, AA18G00098, AA18G00153, AA198G00003, AA198G00004, AA19G00028, AA19G00135, AA19G00138, AA19G00186, AA19G00192, AA19G00198, AA19G00280, AA19G00354, AA19G00371, AA19G00404, AA1G00035, AA1G00058, AA1G00076,
AA1G00091, AA1G00119, AA1G00159, AA20G00024, AA20G00038, AA20G00071, AA21G00040, AA21G00102, AA21G00172, AA21G00231, AA21G00414, AA21G00544, AA21G00545, AA225G00003, AA226G00004, AA22G00065, AA23G00087, AA246G00009, AA25G00012, AA25G00167, AA260G00003, AA26G00042, AA26G00050, AA26G00066, AA26G00076,
AA26G00091, AA26G00143, AA26G00161, AA26G00212, AA26G00215, AA26G00219, AA26G00221, AA26G00247, AA26G00251, AA26G00272, AA26G00312, AA26G00323, AA26G00338, AA26G00379, AA26G00381, AA26G00440, AA26G00441, AA26G00448, AA26G00584, AA26G00606, AA26G00671, AA26G00687, AA26G00695, AA26G00717, AA26G00744,
AA26G00751, AA275G00003, AA27G00016, AA27G00069, AA27G00183, AA27G00191, AA29G00037, AA29G00094, AA29G00117, AA29G00138, AA29G00139, AA29G00194, AA29G00195, AA29G00223, AA29G00228, AA29G00253, AA29G00298, AA2G00183, AA30G00142, AA30G00215, AA30G00218, AA30G00265, AA30G00274, AA30G00276, AA30G00284,
AA30G00292, AA30G00330, AA30G00349, AA30G00376, AA31G00042, AA31G00053, AA31G00101, AA31G00187, AA31G00191, AA31G00272, AA31G00277, AA31G00281, AA31G00287, AA31G00314, AA31G00361, AA31G00375, AA31G00381, AA31G00384, AA31G00400, AA31G00410, AA31G00412, AA31G00512, AA31G00525, AA31G00548, AA31G00578,
AA31G00643, AA31G00659, AA31G00686, AA31G00708, AA31G00865, AA324G00004, AA32G00016, AA32G00085, AA32G00089, AA32G00170, AA32G00171, AA32G00209, AA32G00241, AA32G00250, AA32G00261, AA32G00304, AA32G00320, AA32G00337, AA32G00348, AA32G00401, AA32G00633, AA32G00656, AA32G00717, AA32G00731, AA32G00749,
AA32G00786, AA32G00836, AA32G00893, AA32G00934, AA32G00946, AA32G00989, AA32G00990, AA32G01030, AA32G01037, AA32G01062, AA32G01105, AA32G01155, AA32G01219, AA33G00040, AA33G00061, AA33G00101, AA33G00144, AA33G00301, AA33G00352, AA35G00005, AA362G00007, AA36G00012, AA36G00013, AA36G00051, AA36G00063,
AA37G00029, AA37G00040, AA37G00117, AA37G00119, AA37G00163, AA37G00166, AA38G00009, AA38G00013, AA38G00109, AA39G00006, AA39G00022, AA39G00034, AA39G00080, AA39G00088, AA39G00237, AA39G00270, AA39G00271, AA39G00326, AA39G00417, AA39G00429, AA39G00438, AA39G00441, AA39G00452, AA39G00622, AA39G00657,
AA39G00673, AA39G00699, AA39G00809, AA3G00017, AA3G00036, AA3G00085, AA3G00135, AA3G00168, AA403G00008, AA40G00004, AA40G00038, AA40G00044, AA40G00115, AA40G00284, AA40G00325, AA40G00457, AA40G00526, AA40G00575, AA40G00585, AA40G00672, AA40G00673, AA41G00003, AA41G00014, AA41G00025, AA41G00057,
AA42G00011, AA42G00019, AA43G00036, AA43G00111, AA44G00096, AA44G00097, AA44G00098, AA44G00099, AA44G00100, AA44G00101, AA44G00102, AA44G00103, AA44G00104, AA44G00105, AA44G00106, AA44G00107, AA44G00108, AA44G00109, AA44G00110, AA44G00111, AA44G00141, AA44G00163, AA44G00230, AA44G00289, AA44G00301,
AA44G00309, AA44G00382, AA44G00471, AA44G00504, AA44G00588, AA44G00589, AA44G00599, AA44G00617, AA44G00657, AA44G00686, AA44G00728, AA44G00732, AA45G00020, AA46G00057, AA46G00112, AA46G00184, AA47G00004, AA49G00013, AA49G00014, AA49G00044, AA4G00031, AA4G00142, AA4G00166, AA4G00284, AA4G00306,
AA4G00317, AA4G00318, AA4G00323, AA50G00009, AA51G00035, AA52G00006, AA52G00054, AA53G00166, AA53G00167, AA53G00168, AA53G00169, AA53G00170, AA53G00171, AA53G00172, AA53G00173, AA53G00174, AA53G00175, AA53G00176, AA53G00177, AA53G00186, AA53G00187, AA53G00188, AA53G00189, AA53G00190, AA53G00191,
AA53G00192, AA53G00193, AA53G00212, AA53G00259, AA53G00440, AA53G00537, AA53G00548, AA53G00549, AA53G00583, AA53G00588, AA53G00606, AA53G00607, AA53G00684, AA53G00686, AA53G00697, AA53G00778, AA53G00811, AA53G00847, AA53G00881, AA53G00885, AA53G00895, AA53G00918, AA53G01036, AA53G01038, AA53G01059,
AA53G01102, AA53G01123, AA53G01169, AA53G01310, AA53G01320, AA53G01389, AA53G01405, AA53G01426, AA53G01429, AA54G00045, AA54G00161, AA54G00186, AA54G00187, AA54G00238, AA54G00267, AA54G00365, AA55G00059, AA56G00001, AA56G00069, AA56G00070, AA56G00071, AA57G00004, AA57G00042, AA57G00052, AA57G00133,
AA57G00136, AA57G00188, AA57G00251, AA57G00280, AA57G00339, AA57G00352, AA57G00394, AA57G00498, AA58G00009, AA5G00025, AA5G00091, AA5G00122, AA5G00127, AA5G00253, AA60G00128, AA60G00193, AA60G00194, AA60G00195, AA60G00206, AA60G00216, AA60G00227, AA60G00270, AA61G00097, AA61G00098, AA61G00099,
AA61G00113, AA61G00119, AA61G00125, AA61G00135, AA61G00154, AA61G00155, AA61G00270, AA61G00284, AA61G00293, AA61G00447, AA61G00518, AA61G00549, AA61G00562, AA61G00585, AA61G00590, AA61G00591, AA61G00676, AA62G00066, AA63G00001, AA65G00057, AA65G00070, AA65G00157, AA65G00257, AA65G00292, AA65G00318,
AA65G00342, AA65G00367, AA68G00045, AA69G00044, AA6G00015, AA6G00034, AA6G00092, AA6G00144, AA6G00243, AA6G00248, AA6G00257, AA6G00277, AA6G00292, AA6G00293, AA6G00315, AA71G00023, AA73G00017, AA74G00011, AA74G00030, AA75G00018, AA771G00003, AA77G00033, AA78G00040, AA78G00043, AA78G00045,
AA79G00036, AA7G00079, AA809G00001, AA81G00002, AA81G00009, AA81G00065, AA87G00043, AA87G00056, AA87G00063, AA87G00074, AA87G00213, AA87G00244, AA87G00302, AA87G00385, AA8G00018, AA8G00110, AA8G00120, AA8G00121, AA8G00195, AA8G00202, AA8G00229, AA8G00360, AA90G00016, AA90G00045, AA93G00013,
AA93G00058, AA93G00061, AA93G00125, AA93G00126, AA93G00156, AA93G00200, AA96G00083, AA96G00165, AA97G00024, AA993G00001, AA9G00037, AA9G00045, AA9G00079, AA9G00080, AA9G00111, AA9G00125, AA9G00155
